Biosynthesis of type II polyketide backbone - Nocardia wallacei
KEGG pathway nwl01056
Organism: Nocardia wallacei (Prokaryotes > Bacteria > Actinomycetota > Nocardia)
Derived from the reference map by orthology, which does not show that the pathway is active here.
Class: Metabolism > Metabolism of terpenoids and polyketides

Reactions
  Malonyl-CoA => 3,5,7,9,11,13,15-Heptaoxo-hexadecanoyl-[acp]. 8 Malonyl-CoA + Acyl-carrier protein <=> 3,5,7,9,11,13,15-Heptaoxo-hexadecanoyl-[acp] + 8 CO2 + 8 CoA (R09258, EC 2.3.1.-). Catalysed by minimal PKS acyl carrier protein: NWFMUON74_57140.
  3,5,7,9,11,13,15-Heptaoxo-hexadecanoyl-[acp] <=> 7,9,12-Octaketide intermediate 1 (R09259). Catalysed by minimal PKS acyl carrier protein: NWFMUON74_57140.
  Malonamoyl-[acyl-carrier protein] + Malonyl-CoA => 18-Carbamoyl-3,5,7,9,11,13,15,17-octaoxooctadecanoyl-[acp]. Malonamoyl-[acyl-carrier protein] + 8 Malonyl-CoA <=> 18-Carbamoyl-3,5,7,9,11,13,15,17-octaoxooctadecanoyl-[acp] + 8 CO2 + 8 CoA (R11516, EC 2.3.1.260). Catalysed by minimal PKS acyl carrier protein: NWFMUON74_57140.
  Malonyl-CoA => 3,5,7,9,11,13,15,17,19-Nonaoxo-eicosanoyl-[acp]. 10 Malonyl-CoA + Acyl-carrier protein <=> 3,5,7,9,11,13,15,17,19-Nonaoxo-eicosanoyl-[acp] + 10 CO2 + 10 CoA (R06643, EC 2.3.1.235, 2.3.1.-). Catalysed by minimal PKS acyl carrier protein: NWFMUON74_57140.
  Acetyl-CoA + Malonyl-CoA => 3,5,7,9,11,13,15-Heptaoxo-hexadecanoyl-[acp]. Acetyl-CoA + 7 Malonyl-CoA + Acyl-carrier protein <=> 3,5,7,9,11,13,15-Heptaoxo-hexadecanoyl-[acp] + 7 CO2 + 7 CoA (R06635, EC 2.3.1.-). Catalysed by minimal PKS acyl carrier protein: NWFMUON74_57140.
  Butanoyl-CoA + Malonyl-CoA => 3,5,7,9,11,13,15-Heptaoxo-octadecanoyl-[acp]. Butanoyl-CoA + 7 Malonyl-CoA + Acyl-carrier protein <=> 3,5,7,9,11,13,15-Heptaoxo-octadecanoyl-[acp] + 7 CO2 + 7 CoA (R06637, EC 2.3.1.-). Catalysed by minimal PKS acyl carrier protein: NWFMUON74_57140.
  Malonyl-CoA + Propanoyl-CoA => 3,5,7,9,11,13,15,17,19-Nonaoxo-henicosanoyl-[acp]. Propanoyl-CoA + 9 Malonyl-CoA + Acyl-carrier protein <=> 3,5,7,9,11,13,15,17,19-Nonaoxo-henicosanoyl-[acp] + 9 CO2 + 9 CoA (R06644, EC 2.3.1.-). Catalysed by minimal PKS acyl carrier protein: NWFMUON74_57140.
  Butanoyl-CoA + Malonyl-CoA => 3,5,7,9,11,13,15,17,19-Nonaoxo-docosanoyl-[acp]. Butanoyl-CoA + 9 Malonyl-CoA + Acyl-carrier protein <=> 3,5,7,9,11,13,15,17,19-Nonaoxo-docosanoyl-[acp] + 9 CO2 + 9 CoA (R06645, EC 2.3.1.-). Catalysed by minimal PKS acyl carrier protein: NWFMUON74_57140.
